Aminoacyl-tRNA biosynthesis - Amygdalobacter indicium
KEGG pathway aim00970
Organism: Amygdalobacter indicium (Prokaryotes > Bacteria > Clostridia > Amygdalobacter)
Genes are placed on KEGG's reference pathway by orthology. The organism may not use every step.
Only part of this genome's gene assignments is listed here.
Class: Genetic Information Processing > Translation

Reactions:
- L-Tyrosine => L-Tyrosyl-tRNA(Tyr). ATP + L-Tyrosine + tRNA(Tyr) <=> AMP + Diphosphate + L-Tyrosyl-tRNA(Tyr) (R02918, EC 6.1.1.1). Catalysed by tyrosyl-tRNA synthetase: tyrS (PYS61_00305).
- L-Alanine => L-Alanyl-tRNA. ATP + L-Alanine + tRNA(Ala) <=> AMP + Diphosphate + L-Alanyl-tRNA (R03038, EC 6.1.1.7). Catalysed by alanyl-tRNA synthetase: alaS (PYS61_05625).
- L-Arginine => L-Arginyl-tRNA(Arg). ATP + L-Arginine + tRNA(Arg) <=> AMP + Diphosphate + L-Arginyl-tRNA(Arg) (R03646, EC 6.1.1.19). Catalysed by arginyl-tRNA synthetase: argS (PYS61_04200).
- L-Asparagine => L-Asparaginyl-tRNA(Asn). ATP + L-Asparagine + tRNA(Asn) <=> AMP + Diphosphate + L-Asparaginyl-tRNA(Asn) (R03648, EC 6.1.1.22). Catalysed by asparaginyl-tRNA synthetase: asnS (PYS61_05755).
- L-Cysteine => L-Cysteinyl-tRNA(Cys). ATP + L-Cysteine + tRNA(Cys) <=> AMP + Diphosphate + L-Cysteinyl-tRNA(Cys) (R03650, EC 6.1.1.16). Catalysed by cysteinyl-tRNA synthetase: cysS (PYS61_04955).
- L-Glutamine => Glutaminyl-tRNA. ATP + L-Glutamine + tRNA(Gln) <=> AMP + Diphosphate + Glutaminyl-tRNA (R03652, EC 6.1.1.18). Catalysed by glutaminyl-tRNA synthetase: PYS61_02330.
- Glycine => Glycyl-tRNA(Gly). ATP + Glycine + tRNA(Gly) <=> AMP + Diphosphate + Glycyl-tRNA(Gly) (R03654, EC 6.1.1.14). Catalysed by glycyl-tRNA synthetase: PYS61_02980.
- L-Histidine => L-Histidyl-tRNA(His). ATP + L-Histidine + tRNA(His) <=> AMP + Diphosphate + L-Histidyl-tRNA(His) (R03655, EC 6.1.1.21). Catalysed by histidyl-tRNA synthetase: hisS (PYS61_05485).
- L-Isoleucine => L-Isoleucyl-tRNA(Ile). ATP + L-Isoleucine + tRNA(Ile) <=> AMP + Diphosphate + L-Isoleucyl-tRNA(Ile) (R03656, EC 6.1.1.5). Catalysed by isoleucyl-tRNA synthetase: ileS (PYS61_05740).
- L-Leucine => L-Leucyl-tRNA. ATP + L-Leucine + tRNA(Leu) <=> AMP + Diphosphate + L-Leucyl-tRNA (R03657, EC 6.1.1.4). Catalysed by leucyl-tRNA synthetase: leuS (PYS61_02190).
- L-Lysine => L-Lysyl-tRNA. ATP + L-Lysine + tRNA(Lys) <=> AMP + Diphosphate + L-Lysyl-tRNA (R03658, EC 6.1.1.6). Catalysed by lysyl-tRNA synthetase, class II: lysS (PYS61_05050).
- L-Methionine => L-Methionyl-tRNA. ATP + L-Methionine + tRNA(Met) <=> AMP + Diphosphate + L-Methionyl-tRNA (R03659, EC 6.1.1.10). Catalysed by methionyl-tRNA synthetase: metG (PYS61_05605).
- L-Methionyl-tRNA + 10-Formyltetrahydrofolate <=> Tetrahydrofolate + N-Formylmethionyl-tRNA (R03940, EC 2.1.2.9). Catalysed by methionyl-tRNA formyltransferase: fmt (PYS61_05120).
- L-Phenylalanine => L-Phenylalanyl-tRNA(Phe). ATP + L-Phenylalanine + tRNA(Phe) <=> AMP + Diphosphate + L-Phenylalanyl-tRNA(Phe) (R03660, EC 6.1.1.20). Catalysed by phenylalanyl-tRNA synthetase alpha chain: pheS (PYS61_06005); phenylalanyl-tRNA synthetase beta chain: pheT (PYS61_06000).
- L-Proline => L-Prolyl-tRNA(Pro). ATP + L-Proline + tRNA(Pro) <=> AMP + Diphosphate + L-Prolyl-tRNA(Pro) (R03661, EC 6.1.1.15). Catalysed by prolyl-tRNA synthetase: proS (PYS61_00165).
- L-Serine => L-Seryl-tRNA(Ser). ATP + L-Serine + tRNA(Ser) <=> AMP + Diphosphate + L-Seryl-tRNA(Ser) (R03662, EC 6.1.1.11). Catalysed by seryl-tRNA synthetase: serS (PYS61_06315).
- L-Threonine => L-Threonyl-tRNA(Thr). ATP + L-Threonine + tRNA(Thr) <=> AMP + Diphosphate + L-Threonyl-tRNA(Thr) (R03663, EC 6.1.1.3). Catalysed by threonyl-tRNA synthetase: thrS (PYS61_03295).
- L-Tryptophan => L-Tryptophanyl-tRNA(Trp). ATP + L-Tryptophan + tRNA(Trp) <=> AMP + Diphosphate + L-Tryptophanyl-tRNA(Trp) (R03664, EC 6.1.1.2). Catalysed by tryptophanyl-tRNA synthetase: trpS (PYS61_03655).
- L-Valine => L-Valyl-tRNA(Val). ATP + L-Valine + tRNA(Val) <=> AMP + Diphosphate + L-Valyl-tRNA(Val) (R03665, EC 6.1.1.9). Catalysed by valyl-tRNA synthetase: PYS61_05250.
- L-Aspartate => L-Aspartyl-tRNA(Asp). tRNA(Asp) + L-Aspartate + ATP <=> L-Aspartyl-tRNA(Asp) + Diphosphate + AMP (R05577, EC 6.1.1.12). Catalysed by aspartyl-tRNA synthetase: aspS (PYS61_05480).
- L-Glutamate => L-Glutamyl-tRNA(Glu). tRNA(Glu) + L-Glutamate + ATP <=> L-Glutamyl-tRNA(Glu) + Diphosphate + AMP (R05578, EC 6.1.1.17). Catalysed by glutamyl-tRNA synthetase: gltX (PYS61_02325).
- L-Serine => L-Seryl-tRNA(Sec). ATP + L-Serine + tRNA(Sec) <=> AMP + Diphosphate + L-Seryl-tRNA(Sec) (R08218, EC 6.1.1.11). Catalysed by seryl-tRNA synthetase: serS.

Other genes on the map:
- PYS61_06590: tRNA-Asp [K14221]
- PYS61_06435: tRNA-Tyr [K14236]
